A KEGG organism pathway
Organism: Streptomyces calvus (Prokaryotes > Bacteria > Actinomycetota > Streptomyces)
The steps and any description are KEGG's general ones. This genome's genes are matched to them by orthology.

[Reaction sequence 1]
1. L-Serine + L-Homocysteine => L-Cystathionine. L-Serine + L-Homocysteine <=> L-Cystathionine + H2O (R01290, EC 4.2.1.22). Catalysed by cystathionine beta-synthase: CD934_19950.
2. L-Cystathionine <=> L-Cysteine. L-Cystathionine + H2O <=> L-Cysteine + Ammonia + 2-Oxobutanoate (R01001, EC 4.4.1.1). Catalysed by cystathionine gamma-lyase: CD934_14920.

[Reaction sequence 2 (genes listed for only part of it)]
1. L-Aspartate => 4-Phospho-L-aspartate. ATP + L-Aspartate <=> ADP + 4-Phospho-L-aspartate (R00480, EC 2.7.2.4). Catalysed by aspartate kinase: CD934_16415.
2. 4-Phospho-L-aspartate => L-Aspartate 4-semialdehyde. L-Aspartate 4-semialdehyde + Orthophosphate + NADP+ <=> 4-Phospho-L-aspartate + NADPH + H+ (R02291, EC 1.2.1.11). Catalysed by aspartate-semialdehyde dehydrogenase: CD934_16420, CD934_22085.
3. L-Aspartate 4-semialdehyde <=> L-Homoserine. L-Homoserine + NAD+ <=> L-Aspartate 4-semialdehyde + NADH + H+ (R01773, EC 1.1.1.3). Catalysed by homoserine dehydrogenase: CD934_10330. Alternatively: L-Homoserine + NADP+ <=> L-Aspartate 4-semialdehyde + NADPH + H+ (R01775, EC 1.1.1.3). Catalysed by homoserine dehydrogenase: CD934_10330.
4. L-Homoserine <=> O-Succinyl-L-homoserine. Reaction R01777. No gene is listed for this step.
5. O-Succinyl-L-homoserine => L-Cystathionine. O-Succinyl-L-homoserine + L-Cysteine <=> L-Cystathionine + Succinate (R03260, EC 2.5.1.48). Catalysed by cystathionine gamma-synthase: CD934_12040.
6. From the product of step 3: L-Homoserine => O-Phospho-L-homoserine. ATP + L-Homoserine <=> ADP + O-Phospho-L-homoserine (R01771, EC 2.7.1.39). Catalysed by homoserine kinase: CD934_10320.
7. O-Phospho-L-homoserine => L-Cystathionine. Reaction R13363. No gene is listed for this step.
8. L-Cystathionine => L-Homocysteine. L-Cystathionine + H2O <=> L-Homocysteine + Ammonia + Pyruvate (R01286, EC 4.4.1.13). Catalysed by cysteine-S-conjugate beta-lyase: CD934_32165.
9. L-Homocysteine => L-Methionine. 5-Methyltetrahydrofolate + L-Homocysteine <=> Tetrahydrofolate + L-Methionine (R00946, EC 2.1.1.13). Catalysed by 5-methyltetrahydrofolate--homocysteine methyltransferase: metH (CD934_27420).

[Reaction sequence 3 (genes listed for only part of it)]
1. L-Methionine => S-Adenosyl-L-methionine. Orthophosphate + Diphosphate + S-Adenosyl-L-methionine <=> ATP + L-Methionine + H2O (R00177, EC 2.5.1.6). Catalysed by S-adenosylmethionine synthetase: CD934_28385.
2. S-Adenosyl-L-methionine => S-Adenosyl-L-homocysteine. Reaction R04858. No gene is listed for this step.
3. S-Adenosyl-L-homocysteine => L-Homocysteine. S-Adenosyl-L-homocysteine + H2O <=> Adenosine + L-Homocysteine (R00192, EC 3.13.2.1). Catalysed by adenosylhomocysteinase: CD934_20240.
4. L-Serine + L-Homocysteine => L-Cystathionine. Reaction R01290 (CD934_19950), as in step 1 of reaction sequence 1.

[Further reactions]
* S-Adenosylmethioninamine => 5'-Methylthioadenosine. S-Adenosylmethioninamine + Putrescine <=> 5'-Methylthioadenosine + Spermidine (R01920, EC 2.5.1.16). Catalysed by spermidine synthase: CD934_16210.
* 5'-Methylthioadenosine => S-Methyl-5-thio-D-ribose 1-phosphate. 5'-Methylthioadenosine + Orthophosphate <=> Adenine + S-Methyl-5-thio-D-ribose 1-phosphate (R01402, EC 2.4.2.28). Catalysed by 5'-methylthioadenosine phosphorylase: CD934_00870, CD934_19400; purine-nucleoside/S-methyl-5'-thioadenosine phosphorylase / adenosine deaminase: CD934_25110.
* S-Methyl-5-thio-D-ribose 1-phosphate <=> S-Methyl-5-thio-D-ribulose 1-phosphate (R04420, EC 5.3.1.23). Catalysed by methylthioribose-1-phosphate isomerase: mtnA (CD934_20305).
* L-Methionine => Methanethiol. L-Methionine + H2O <=> Methanethiol + Ammonia + 2-Oxobutanoate (R00654, EC 4.4.1.11). Catalysed by methionine-gamma-lyase: CD934_29350.
* 5'-Methylthioadenosine => 5'-S-Methyl-5'-thioinosine. 5'-Methylthioadenosine + H2O <=> 5'-S-Methyl-5'-thioinosine + Ammonia (R09660, EC 3.5.4.31). Catalysed by 5-methylthioadenosine/S-adenosylhomocysteine deaminase: CD934_25675.
* L-Homocysteine => L-Methionine. S-Methyl-L-methionine + L-Homocysteine <=> 2 L-Methionine (R11063, EC 2.1.1.10). Catalysed by homocysteine S-methyltransferase: CD934_05795.
* S-Inosyl-L-homocysteine => S-Adenosyl-L-homocysteine. S-Adenosyl-L-homocysteine + H2O <=> S-Inosyl-L-homocysteine + Ammonia (R00193, EC 3.5.4.28). Catalysed by 5-methylthioadenosine/S-adenosylhomocysteine deaminase: CD934_25675.
* O-Acetyl-L-homoserine => L-Homocysteine. O-Acetyl-L-homoserine + Thiosulfate + Thioredoxin + H+ <=> L-Homocysteine + Sulfite + Thioredoxin disulfide + Acetate (R02026). Catalysed by cystathionine gamma-synthase: CD934_12040.
* O-Acetyl-L-homoserine => L-Cystathionine. O-Acetyl-L-homoserine + L-Cysteine <=> L-Cystathionine + Acetate (R03217, EC 2.5.1.48). Catalysed by cystathionine gamma-synthase: CD934_12040.
* O-Succinyl-L-homoserine => 2-Oxobutanoate. O-Succinyl-L-homoserine + H2O <=> 2-Oxobutanoate + Succinate + Ammonia (R00999, EC 2.5.1.48). Catalysed by cystathionine gamma-synthase: CD934_12040.
* 2-Oxobutanoate <=> (S)-2-Aminobutanoate. (S)-2-Aminobutanoate + 2-Oxoglutarate <=> 2-Oxobutanoate + L-Glutamate (R10991, EC 2.6.1.42). Catalysed by branched-chain amino acid aminotransferase: CD934_06650, CD934_09400, CD934_28025.
* O-Succinyl-L-homoserine => L-Homocysteine. O-Succinyl-L-homoserine + Hydrogen sulfide <=> L-Homocysteine + Succinate (R01288, EC 2.5.1.48). Catalysed by cystathionine gamma-synthase: CD934_12040.
* L-Cysteine <=> Pyruvate. L-Cysteine + H2O <=> Hydrogen sulfide + Pyruvate + Ammonia (R00782, EC 4.4.1.1, 4.4.1.13, 4.4.1.28). Catalysed by cystathionine gamma-lyase: CD934_14920; cysteine-S-conjugate beta-lyase: CD934_32165; L-cysteine desulfidase: CD934_30365.
* 3-Sulfino-L-alanine => 3-Sulfinylpyruvate. 3-Sulfino-L-alanine + 2-Oxoglutarate <=> 3-Sulfinylpyruvate + L-Glutamate (R02619, EC 2.6.1.1). Catalysed by aspartate aminotransferase: CD934_18420.
* Mercaptopyruvate => Pyruvate. Mercaptopyruvate + Thioredoxin <=> Hydrogen sulfide + Pyruvate + Thioredoxin disulfide (R03105, EC 2.8.1.2). Catalysed by thiosulfate/3-mercaptopyruvate sulfurtransferase: CD934_07840, CD934_13825.
* L-Cysteine <=> Mercaptopyruvate. L-Cysteine + 2-Oxoglutarate <=> Mercaptopyruvate + Glutamate (R00896, EC 2.6.1.1). Catalysed by aspartate aminotransferase: CD934_18420.
* L-Cysteate <=> 3-Sulfopyruvate. L-Cysteate + 2-Oxoglutarate <=> 3-Sulfopyruvate + L-Glutamate (R02433, EC 2.6.1.1). Catalysed by aspartate aminotransferase: CD934_18420.
* L-Cystine => Thiocysteine. L-Cystine + H2O <=> Pyruvate + Ammonia + Thiocysteine (R02408, EC 4.4.1.1, 4.4.1.13). Catalysed by cystathionine gamma-lyase: CD934_14920; cysteine-S-conjugate beta-lyase: CD934_32165.
* L-Serine => Dehydroalanine. L-Serine <=> Dehydroalanine + H2O (R00590, EC 4.3.1.17). Catalysed by L-serine dehydratase: CD934_09730.
* O-Phospho-L-serine <=> 3-Phosphonooxypyruvate. O-Phospho-L-serine + 2-Oxoglutarate <=> 3-Phosphonooxypyruvate + L-Glutamate (R04173, EC 2.6.1.52). Catalysed by phosphoserine aminotransferase: CD934_12990.
* 3-Phosphonooxypyruvate <=> 3-Phospho-D-glycerate. 3-Phospho-D-glycerate + NAD+ <=> 3-Phosphonooxypyruvate + NADH + H+ (R01513, EC 1.1.1.95). Catalysed by D-3-phosphoglycerate dehydrogenase / 2-oxoglutarate reductase: CD934_09440, CD934_17615.
* (2R)-3-Sulfolactate <=> 3-Sulfopyruvate. (2R)-3-Sulfolactate + NAD+ <=> 3-Sulfopyruvate + NADH + H+ (R07136, EC 1.1.1.37). Catalysed by malate dehydrogenase: CD934_12590.

This pathway is Cysteine and methionine metabolism - Streptomyces calvus.
KEGG pathway sast00270
Class: Metabolism > Amino acid metabolism

[Modules complete in this genome]
* Cysteine biosynthesis, homocysteine + serine => cysteine (M00338)
